Chromatin organisation > DNA methylation > RNA-directed DNA methylation (RdDM) pathway > non-canonical RdDM pathway
Marchantia polymorpha, MapMan bin assignment (PLAZA 5.0)

Identifier: 12.5.1.15
Parent bin: Chromatin organisation > DNA methylation > RNA-directed DNA methylation (RdDM) pathway
Child terms with annotated genes: Chromatin organisation > DNA methylation > RNA-directed DNA methylation (RdDM) pathway > non-canonical RdDM pathway > protein factor (NERD) (1)

Chromatin organisation > DNA methylation > RNA-directed DNA methylation (RdDM) pathway > non-canonical RdDM pathway > protein factor (NERD) (1):
- Mapoly0157s0010
